# F511_11419 targets (part 2 of 2)

Organism: Dorcoceras hygrometricum
Source: PlantRegMap
Method: promoter scan with the factor's binding motif, no further support

Genes with the motif in their promoter, continued:
F511_27425, F511_37339, F511_25246, F511_33096, F511_05228, F511_41961, F511_42209, F511_08419, F511_03682, F511_38272, F511_16267, F511_07665, F511_36442, F511_32413, F511_34013, F511_15744, F511_28492, F511_08246, F511_15904, F511_45537, F511_12878, F511_46027, F511_01290, F511_41609, F511_13507,
F511_22508, F511_26297, F511_04330, F511_22784, F511_23121, F511_10856, F511_04222, F511_09692, F511_30306, F511_01079, F511_45420, F511_05332, F511_33377, F511_10886, F511_33212, F511_21781, F511_44109, F511_09212, F511_19242, F511_21883, F511_19382, F511_03122, F511_15628, F511_21973, F511_30604,
F511_10446, F511_14173, F511_12855, F511_00285, F511_38972, F511_21445, F511_12788, F511_19741, F511_26663, F511_38450, F511_07593, F511_45716, F511_22770, F511_06920, F511_32636, F511_24740, F511_34409, F511_20003, F511_05251, F511_20183, F511_42172, F511_39302, F511_01691, F511_26184, F511_01703,
F511_46189, F511_28541, F511_44871, F511_16697, F511_17208, F511_21831, F511_37724, F511_26671, F511_21495, F511_18295, F511_23491, F511_18571, F511_32790, F511_12647, F511_42890, F511_31085, F511_28423, F511_06391, F511_08385, F511_06868, F511_30769, F511_36704, F511_38676, F511_29440, F511_36191,
F511_12295, F511_25981, F511_26210, F511_46788, F511_18092, F511_22666, F511_39440, F511_21377, F511_35027, F511_40119, F511_28166, F511_23720, F511_46573, F511_26721, F511_36482, F511_06163, F511_23489, F511_40528, F511_35428, F511_16113, F511_32998, F511_28617, F511_37159, F511_05890, F511_06321,
F511_43962, F511_17121, F511_36252, F511_20507, F511_16243, F511_01738, F511_03408, F511_15518, F511_12196, F511_11552, F511_43593, F511_02363, F511_33844, F511_23476, F511_45916, F511_28547, F511_45992, F511_10533, F511_12164, F511_29932, F511_14064, F511_30416, F511_21818, F511_24113, F511_10818,
F511_21763, F511_22115, F511_46689, F511_17221, F511_44271, F511_08920, F511_19888, F511_37174, F511_38369, F511_15031, F511_25579, F511_00942, F511_35898, F511_38675, F511_44654, F511_02995, F511_36358, F511_30559, F511_30902, F511_42310, F511_24138, F511_37828, F511_29243, F511_38844, F511_01770,
F511_44434, F511_32238, F511_29369, F511_41967, F511_42025, F511_40275, F511_39549, F511_32315, F511_24007, F511_22944, F511_29954, F511_26037, F511_43767, F511_04662, F511_11856, F511_29230, F511_23537, F511_44111, F511_02402, F511_32874, F511_13585, F511_03400, F511_22876, F511_44336, F511_10256,
F511_01069, F511_21776, F511_38365, F511_08156, F511_25681, F511_16887, F511_32263, F511_33732, F511_21782, F511_39112, F511_11314, F511_31892, F511_12452, F511_12252, F511_44795, F511_44167, F511_00934, F511_35415, F511_26002, F511_19744, F511_29773, F511_26173, F511_39060, F511_20051, F511_44187,
F511_16491, F511_33677, F511_24520, F511_00376, F511_45058, F511_03209, F511_05002, F511_25150, F511_20282, F511_26970, F511_44146, F511_06141, F511_44106, F511_02894, F511_06832, F511_00468, F511_30226, F511_07048, F511_12370, F511_00811, F511_44582, F511_41216, F511_44400, F511_06962, F511_42996,
F511_17754, F511_32730, F511_43631, F511_13005, F511_33387, F511_43056, F511_43579, F511_04837, F511_00291, F511_47561, F511_13798, F511_18955, F511_43793, F511_29768, F511_31447, F511_34383, F511_00617, F511_09885, F511_01998, F511_17216, F511_20607, F511_22148, F511_36132, F511_22126, F511_38134,
F511_32879, F511_10497, F511_29651, F511_43869, F511_23890, F511_14130, F511_43866, F511_35832, F511_10952, F511_32885, F511_21578, F511_09697, F511_00149, F511_10822, F511_13682, F511_34855, F511_23695, F511_41798, F511_04017, F511_43694, F511_02355, F511_03737, F511_25532, F511_00501, F511_05232,
F511_41488, F511_12195, F511_24229, F511_28904, F511_46364, F511_00808, F511_42273, F511_21061, F511_08231, F511_37914, F511_23344, F511_25007, F511_44759, F511_03486, F511_42322, F511_04211, F511_25186, F511_33592, F511_40032, F511_27761, F511_29163, F511_14648, F511_04992, F511_22577, F511_30699,
F511_36077, F511_41832, F511_20757, F511_25234, F511_32516, F511_35802, F511_29170, F511_23601, F511_15407, F511_15118, F511_43540, F511_16462, F511_01798, F511_03337, F511_11269, F511_33604, F511_24291, F511_14695, F511_27471, F511_28274, F511_04365, F511_31984, F511_19714, F511_32271, F511_27556,
F511_47571, F511_43425, F511_47224, F511_04773, F511_42742, F511_17527, F511_11687, F511_27221, F511_05362, F511_15775, F511_43952, F511_25479, F511_26389, F511_03113, F511_01321, F511_34226, F511_22672, F511_14005, F511_26546, F511_19515, F511_27052, F511_14104, F511_21200, F511_38558, F511_11741,
F511_41739, F511_17390, F511_13194, F511_28628, F511_05408, F511_11438, F511_20248, F511_39434, F511_10393, F511_39333, F511_04754, F511_29589, F511_34601, F511_40532, F511_01489, F511_12423, F511_24941, F511_28408, F511_04452, F511_13604, F511_12426, F511_02771, F511_19484, F511_43421, F511_07326,
F511_40887, F511_34988, F511_23340, F511_36084, F511_47747, F511_47664, F511_13765, F511_02250, F511_46768, F511_43807, F511_47041, F511_39853, F511_23861, F511_33409, F511_46441, F511_27912, F511_16823, F511_39227, F511_13017, F511_46146, F511_04009, F511_32287, F511_31225, F511_30440, F511_16415,
F511_00621, F511_19437, F511_13285, F511_02508, F511_24592, F511_08521, F511_28333, F511_04088, F511_43659, F511_08302, F511_34071, F511_03270, F511_33625, F511_25053, F511_16787, F511_09160, F511_27624, F511_12565, F511_15877, F511_19920, F511_18308, F511_31343, F511_30359, F511_41598, F511_06064,
F511_09501, F511_30830, F511_45778, F511_41119, F511_27521, F511_47149, F511_01626, F511_30075, F511_28130, F511_10294, F511_40333, F511_14909, F511_02914, F511_06029, F511_41965, F511_37253, F511_14922, F511_00825, F511_01163, F511_29980, F511_39875, F511_12371, F511_05720, F511_30895, F511_15105,
F511_45483, F511_37148, F511_10459, F511_17700, F511_30044, F511_43054, F511_02104, F511_29030, F511_40071, F511_08342, F511_16435, F511_22734, F511_04689, F511_43260, F511_40671, F511_17779, F511_39367, F511_04396, F511_11188, F511_04976, F511_18685, F511_24973, F511_08382, F511_28469, F511_00255,
F511_01868, F511_25669, F511_39862, F511_10002, F511_36146, F511_06579, F511_14000, F511_16665, F511_23138, F511_18469, F511_06308, F511_17856, F511_18069, F511_13983, F511_22927, F511_37297, F511_32286, F511_39351, F511_18451, F511_32458, F511_27084, F511_17407, F511_05707, F511_19195, F511_29485,
F511_04649, F511_23030, F511_23579, F511_13827, F511_09226, F511_24307, F511_21707, F511_17187, F511_11267, F511_21299, F511_37050, F511_30332, F511_22264, F511_10845, F511_14316, F511_29522, F511_39182, F511_06815, F511_07596, F511_27589, F511_15566, F511_02117, F511_15907, F511_41291, F511_15528,
F511_37408, F511_35263, F511_22699, F511_03022, F511_41194, F511_16165, F511_42210, F511_27675, F511_21750, F511_41402, F511_43948, F511_02662, F511_22253, F511_10791, F511_27085, F511_05939, F511_43699, F511_02521, F511_34477, F511_00628, F511_32552, F511_08260, F511_11668, F511_26273, F511_30984,
F511_07509, F511_08489, F511_24988, F511_33493, F511_46431, F511_16041, F511_38021, F511_25196, F511_21272, F511_03615, F511_05270, F511_02166, F511_17955, F511_06960, F511_22961, F511_44873, F511_40129, F511_16552, F511_28236, F511_08258, F511_27857, F511_05163, F511_41065, F511_26520, F511_40831,
F511_19344, F511_18648, F511_40711, F511_18585, F511_19638, F511_19496, F511_12900, F511_29624, F511_22080, F511_30667, F511_14434, F511_19149, F511_01421, F511_44979, F511_28498, F511_44772, F511_22937, F511_02403, F511_11379, F511_00833, F511_23482, F511_19207, F511_44261, F511_31583, F511_43367,
F511_28150, F511_01499, F511_26050, F511_01136, F511_36323, F511_44970, F511_26746, F511_05300, F511_29855, F511_41054, F511_37939, F511_13947, F511_32630, F511_41811, F511_28317, F511_05281, F511_33995, F511_46795, F511_26385, F511_05751, F511_23268, F511_21197, F511_18330, F511_11186, F511_14866,
F511_05797, F511_28721, F511_09176, F511_32944, F511_11351, F511_18561, F511_32355, F511_10399, F511_18809, F511_41138, F511_01909, F511_03893, F511_12630, F511_20636, F511_22862, F511_40555, F511_42495, F511_42554, F511_08225, F511_37523, F511_30429, F511_21457, F511_13762, F511_24831, F511_12675,
F511_06991, F511_22268, F511_29893, F511_47106, F511_45277, F511_29578, F511_46587, F511_22929, F511_42951, F511_01288, F511_04394, F511_29604, F511_26365, F511_09517, F511_39267, F511_40895, F511_26641, F511_34410, F511_28749, F511_44956, F511_38884, F511_23799, F511_04857, F511_24527, F511_07325,
F511_11363, F511_04955, F511_44207, F511_09927, F511_17615, F511_09113, F511_22856, F511_25940, F511_30167, F511_44105, F511_29233, F511_43296, F511_31311, F511_26619, F511_42214, F511_18051, F511_08179, F511_20149, F511_26540, F511_15908, F511_11113, F511_08899, F511_19493, F511_00107, F511_36251,
F511_31453, F511_10935, F511_24638, F511_23869, F511_12773, F511_05031, F511_13014, F511_26793, F511_19876, F511_35573, F511_09828, F511_21181, F511_35382, F511_38127, F511_17643, F511_03249, F511_22040, F511_27436, F511_31986, F511_44597, F511_39096, F511_00572, F511_22491, F511_47366, F511_22758,
F511_17780, F511_20857, F511_10914, F511_21572, F511_13479, F511_23527, F511_31591, F511_18876, F511_32358, F511_43043, F511_01463, F511_12799, F511_01164, F511_25152, F511_44139, F511_45368, F511_25365, F511_16946, F511_27500, F511_34899, F511_10296, F511_17327, F511_12671, F511_13890, F511_36808,
F511_45895, F511_31186, F511_03111, F511_23833, F511_43209, F511_43904, F511_38032, F511_15508, F511_14229, F511_13481, F511_42357, F511_21021, F511_16793, F511_45539, F511_47536, F511_30013, F511_05943, F511_33494, F511_45132, F511_19442, F511_43359, F511_01775, F511_40239, F511_25111, F511_34377,
F511_03166, F511_17616, F511_20480, F511_39917, F511_22930, F511_47249, F511_36561, F511_17081, F511_11952, F511_06440, F511_37992, F511_38908, F511_37310, F511_35788, F511_45565, F511_06795, F511_17604, F511_33789, F511_42645, F511_22091, F511_01048, F511_36952, F511_08978, F511_23995, F511_12090,
F511_26616, F511_24492, F511_39551, F511_37918, F511_34494, F511_02308, F511_06310, F511_02966, F511_09334, F511_28583, F511_20107, F511_36789, F511_27652, F511_01304, F511_22814, F511_05473, F511_31083, F511_21510, F511_33249, F511_37601, F511_28939, F511_25675, F511_09840, F511_03315, F511_36924,
F511_17126, F511_19154, F511_19551, F511_14311, F511_23068, F511_28222, F511_25301, F511_35709, F511_07364, F511_08324, F511_06540, F511_30634, F511_29563, F511_14947, F511_23302, F511_35841, F511_33305, F511_45941, F511_19526, F511_15873, F511_09067, F511_07637, F511_35004, F511_47046, F511_45003,
F511_30879, F511_02032, F511_20657, F511_22517, F511_26024, F511_13462, F511_28577, F511_16769, F511_38246, F511_02353, F511_25338, F511_13449, F511_12627, F511_36182, F511_18484, F511_43105, F511_33318, F511_47296, F511_45612, F511_02580, F511_33075, F511_21951, F511_25650, F511_27851, F511_22016,
F511_37672, F511_38033, F511_12229, F511_45359, F511_16484, F511_21954, F511_32717, F511_32522, F511_19406, F511_27993, F511_04931, F511_32047, F511_34404, F511_07901, F511_11869, F511_16443, F511_10022, F511_12578, F511_12210, F511_16881, F511_44408, F511_08799, F511_11973, F511_20798, F511_28163,
F511_25755, F511_44237, F511_12866, F511_44495, F511_14966, F511_10077, F511_06134, F511_31830, F511_39282, F511_27272, F511_04700, F511_08872, F511_05446, F511_23216, F511_04574, F511_02676, F511_28250, F511_32230, F511_28282, F511_40174, F511_40561, F511_36899, F511_45233, F511_20155, F511_38261,
F511_12840, F511_21288, F511_04045, F511_21004, F511_02146, F511_16845, F511_37376, F511_20174, F511_12276, F511_24300, F511_09899, F511_00728, F511_46155, F511_16185, F511_14240, F511_31394, F511_34612, F511_07400, F511_44862, F511_44608, F511_32809, F511_22297, F511_09779, F511_27734, F511_35424,
F511_15025, F511_23066, F511_05980, F511_40176, F511_03258, F511_04060, F511_36347, F511_34541, F511_20675, F511_07675, F511_14982, F511_23354, F511_30237, F511_29675, F511_11974, F511_20615, F511_13154, F511_46551, F511_19313, F511_08977, F511_04122, F511_04876, F511_23860, F511_46636, F511_24351,
F511_38921, F511_25913, F511_42254, F511_35508, F511_07169, F511_13015, F511_05689, F511_03699, F511_35326, F511_26971, F511_30326, F511_27994, F511_12580, F511_32296, F511_01762, F511_11960, F511_25793, F511_18398, F511_16109, F511_25749, F511_22169, F511_26562, F511_19866, F511_46470, F511_14319,
F511_43718, F511_15495, F511_11347, F511_37398, F511_08392, F511_23812, F511_18201, F511_32305, F511_25043, F511_22777, F511_46870, F511_14961, F511_25390, F511_30043, F511_21531, F511_10751, F511_26647, F511_04838, F511_07654, F511_22309, F511_17781, F511_16073, F511_21833, F511_03647, F511_21059,
F511_03573, F511_19921, F511_35925, F511_10111, F511_33023, F511_44738, F511_06690, F511_29399, F511_41556, F511_31419, F511_46373, F511_28977, F511_14150, F511_45615, F511_10920, F511_44999, F511_21048, F511_19790, F511_41045, F511_03255, F511_44081, F511_30322, F511_47207, F511_28066, F511_35520,
F511_13283, F511_03072, F511_01025, F511_27188, F511_10289, F511_29361, F511_25634, F511_33097, F511_21733, F511_34248, F511_15413, F511_25012, F511_40906, F511_38877, F511_09986, F511_22259, F511_07286, F511_45375, F511_19969, F511_21803, F511_23189, F511_22085, F511_25570, F511_28660, F511_47525,
F511_31854, F511_19509, F511_25084, F511_05805, F511_36752, F511_04686, F511_23161, F511_43693, F511_02441, F511_08051, F511_43304, F511_39838, F511_26155, F511_07489, F511_27417, F511_45769, F511_13221, F511_16482, F511_00662, F511_38420, F511_44217, F511_07527, F511_34853, F511_40687, F511_39056,
F511_03287, F511_13148, F511_17661, F511_27644, F511_08012, F511_44351, F511_40515, F511_12288, F511_31282, F511_18397, F511_38016, F511_24694, F511_23492, F511_20316, F511_03214, F511_38306, F511_46180, F511_36076, F511_28147, F511_33358, F511_40027, F511_01828, F511_20180, F511_03004, F511_36880,
F511_10492, F511_39516, F511_04113, F511_30045, F511_22344, F511_13882, F511_10471, F511_27893, F511_18363, F511_46443, F511_17045, F511_39371, F511_18842, F511_24226, F511_22432, F511_22868, F511_43427, F511_16896, F511_44475, F511_44033, F511_35535, F511_19193, F511_41188, F511_09068, F511_28025,
F511_19941, F511_43363, F511_29295, F511_03278, F511_21171, F511_36391, F511_23566, F511_10683, F511_45285, F511_14131, F511_31565, F511_22988, F511_38790, F511_05058, F511_29870, F511_25064, F511_11643, F511_04758, F511_34678, F511_25563, F511_17153, F511_05403, F511_27451, F511_02283, F511_23094,
F511_09567, F511_15011, F511_04499, F511_13916, F511_28995, F511_18568, F511_20999, F511_25139, F511_23123, F511_24001, F511_32079, F511_09806, F511_10863, F511_21665, F511_30224, F511_09596, F511_22644, F511_30527, F511_12395, F511_24178, F511_46198, F511_12219, F511_35184, F511_28245, F511_04631,
F511_35953, F511_00152, F511_37836, F511_13849, F511_07495, F511_07517, F511_37606, F511_28441, F511_08611, F511_24855, F511_18404, F511_37793, F511_14998, F511_36964, F511_05199, F511_08406, F511_10301, F511_14282, F511_43405, F511_35674, F511_35070, F511_18554, F511_25293, F511_25565, F511_45270,
F511_44571, F511_11647, F511_44552, F511_34010, F511_17188, F511_43191, F511_20231, F511_15511, F511_01133, F511_27603, F511_39714, F511_29851, F511_40609, F511_24275, F511_42690, F511_09619, F511_01143, F511_46048, F511_39569, F511_35764, F511_07377, F511_19079, F511_11950, F511_39193, F511_13818,
F511_08922, F511_33573, F511_34955, F511_34150, F511_01295, F511_00697, F511_21163, F511_44528, F511_25141, F511_14822, F511_31735, F511_43541, F511_19307, F511_32480, F511_08618, F511_00507, F511_13712, F511_11543, F511_14730, F511_46358, F511_38093, F511_32892, F511_26036, F511_29503, F511_09400,
F511_24916, F511_28133, F511_18954, F511_32483, F511_34488, F511_18314, F511_47640, F511_28445, F511_44257, F511_38691, F511_46281, F511_20135, F511_39335, F511_18963, F511_06065, F511_37273, F511_01720, F511_18863, F511_01087, F511_15241, F511_45370, F511_17008, F511_44670, F511_40159, F511_06349,
F511_33578, F511_19495, F511_40133, F511_41982, F511_13815, F511_25938, F511_41873, F511_28173, F511_14932, F511_43905, F511_47434, F511_24084, F511_40024, F511_03210, F511_39000, F511_10008, F511_45105, F511_30959, F511_12358, F511_32019, F511_40325, F511_00817, F511_11355, F511_19194, F511_44764,
F511_31479, F511_35050, F511_11128, F511_28542, F511_38309, F511_11572, F511_25278, F511_07929, F511_32862, F511_35125, F511_18992, F511_33720, F511_23707, F511_14991, F511_20877, F511_03542, F511_21784, F511_25250, F511_16967, F511_32671, F511_34873, F511_38690, F511_32519, F511_43292, F511_21857,
F511_35622, F511_35367, F511_38307, F511_30745, F511_23984, F511_42765, F511_00282, F511_13152, F511_39726, F511_28244, F511_22459, F511_33412, F511_37861, F511_02466, F511_45841, F511_45289, F511_13273, F511_20540, F511_15473, F511_07656, F511_24336, F511_27498, F511_02296, F511_21256, F511_32734,
F511_30793, F511_12669, F511_23666, F511_13717, F511_17906, F511_29006, F511_10286, F511_44765, F511_45024, F511_08397, F511_02376, F511_31417, F511_41564, F511_22011, F511_12158, F511_05678, F511_35948, F511_31053, F511_26313, F511_19528, F511_26877, F511_06354, F511_42223, F511_35105, F511_33279,
F511_07097, F511_41223, F511_43685, F511_23192, F511_01812, F511_42595, F511_40187, F511_37755, F511_42942, F511_06556, F511_23069, F511_32352, F511_28054, F511_35970, F511_17595, F511_03985, F511_39981, F511_31643, F511_15952, F511_43862, F511_32385, F511_34351, F511_05558, F511_28157, F511_18509,
F511_26957, F511_17865, F511_14089, F511_14365, F511_33882, F511_25802, F511_23336, F511_01779, F511_46900, F511_27775, F511_01620, F511_36254, F511_01832, F511_42145, F511_38687, F511_37329, F511_42263, F511_44017, F511_14892, F511_26695, F511_42080, F511_26379, F511_35416, F511_21737, F511_19738,
F511_40567, F511_32273, F511_36448, F511_35183, F511_10678, F511_42551, F511_31497, F511_28743, F511_16416, F511_20928, F511_39837, F511_36234, F511_47091, F511_47124, F511_32455, F511_26333, F511_20518, F511_42035, F511_43936, F511_23902, F511_01978, F511_07399, F511_27089, F511_29867, F511_33656,
F511_23405, F511_07776, F511_28943, F511_39779, F511_06279, F511_41805, F511_13568, F511_23754, F511_05553, F511_31828, F511_34316, F511_31641, F511_35569, F511_25710, F511_19745, F511_33121, F511_09072, F511_32781, F511_17778, F511_25944, F511_06580, F511_22471, F511_08547, F511_25649, F511_00457,
F511_38732, F511_16563, F511_27788, F511_13973, F511_17146, F511_20428, F511_08744, F511_31105, F511_16531, F511_34353, F511_08339, F511_00655, F511_15085, F511_31837, F511_44225, F511_15595, F511_44981, F511_44421, F511_15853, F511_27287, F511_25366, F511_19966, F511_08586, F511_40412, F511_45676,
F511_42006, F511_47567, F511_39283, F511_03054, F511_31349, F511_43175, F511_43731, F511_31233, F511_47516, F511_37880, F511_41897, F511_00792, F511_16077, F511_07310, F511_36581, F511_35670, F511_33110, F511_46408, F511_27762, F511_19690, F511_46821, F511_44950, F511_17067, F511_31681, F511_26858,
F511_43143, F511_35727, F511_10252, F511_07024, F511_00386, F511_28446, F511_24104, F511_42123, F511_33783, F511_24944, F511_21067, F511_23815, F511_34017, F511_03053, F511_05189, F511_33893, F511_20319, F511_21667, F511_36962, F511_26892, F511_23010, F511_03220, F511_33016, F511_15822, F511_15194,
F511_35590, F511_20236, F511_27870, F511_19005, F511_41529, F511_04567, F511_01724, F511_06362, F511_23120, F511_07924, F511_45596, F511_11802, F511_42182, F511_15705, F511_19658, F511_08047, F511_18975, F511_17064, F511_33394, F511_02506, F511_43313, F511_33855, F511_07082, F511_07295, F511_03370,
F511_11548, F511_09655, F511_34927, F511_23704, F511_18284, F511_05502, F511_34128, F511_18679, F511_10432, F511_06850, F511_32909, F511_12960, F511_03506, F511_25035, F511_35103, F511_00006, F511_32714, F511_09745, F511_00472, F511_00078, F511_22311, F511_04744, F511_33437, F511_16587, F511_17864,
F511_19062, F511_34107, F511_02130, F511_18773, F511_05296, F511_02052, F511_18200, F511_12716, F511_34945, F511_16022, F511_04372, F511_07907, F511_04077, F511_13615, F511_07600, F511_45777, F511_00072, F511_19237, F511_06077, F511_04738, F511_09511, F511_05266, F511_09901, F511_09071, F511_39868,
F511_12415, F511_25796, F511_40381, F511_45205, F511_42053, F511_18630, F511_22032, F511_31704, F511_03327, F511_42187, F511_06557, F511_01633, F511_39937, F511_01945, F511_14097, F511_01169, F511_33602, F511_09689, F511_01258, F511_44462, F511_07448, F511_33021, F511_23892, F511_11679, F511_30675,
F511_23572, F511_23079, F511_00996, F511_04958, F511_16919, F511_40468, F511_19403, F511_22403, F511_22428, F511_37877, F511_25581, F511_21423, F511_37417, F511_37045, F511_45967, F511_10707, F511_20269, F511_41730, F511_21262, F511_21683, F511_32598, F511_22716, F511_41855, F511_36230, F511_33033,
F511_04340, F511_12874, F511_18343, F511_25716, F511_07844, F511_42356, F511_05849, F511_12157, F511_23038, F511_44321, F511_18332, F511_09243, F511_46428, F511_38540, F511_34830, F511_10460, F511_00153, F511_22345, F511_22542, F511_17482, F511_21085, F511_44349, F511_05484, F511_40089, F511_26766,
F511_13209, F511_03807, F511_40026, F511_26632, F511_21232, F511_41168, F511_18036, F511_18350, F511_13802
